# PVR
Organism: Callithrix jacchus

Ligands in cell-cell communication lists:
- CD226: listed by ConnectomeDB2025; inferred from the human pair; PMID 15607800
- TIGIT: listed by ConnectomeDB2025; inferred from the human pair; PMID 19011627, 19815499
- VTN: listed by ConnectomeDB2025; inferred from the human pair; PMID 11437656